Organism: Treponema bryantii. Proteins placed by automatic annotation (unreviewed entries).

Sub-pathway: (S)-lactate from pyruvate
Step 1 of 1: L-lactate dehydrogenase (EC 1.1.1.27). Genes: ldh (SAMN04487977_110109, A0A1H9IUC1), ldh (SAMN04487775_102230, A0A1I3IZ16)
  (S)-lactate + NAD(+) = pyruvate + NADH + H(+) [RHEA:23444]

Pathway: pyruvate fermentation to lactate (fermentation) in Treponema bryantii.
